Pathway: Glycolysis / Gluconeogenesis - Pectobacterium aquaticum
KEGG pathway paqu00010
Organism: Pectobacterium aquaticum (Prokaryotes > Bacteria > Enterobacteria > Pectobacterium)
Derived from the reference map by orthology, which does not show that the pathway is active here.
Class: Metabolism > Carbohydrate metabolism

Glycolysis is the process of converting glucose into pyruvate and generating small amounts of ATP (energy) and NADH (reducing power). It is a central pathway that produces important precursor metabolites: six-carbon compounds of glucose-6P and fructose-6P and three-carbon compounds of glycerone-P, glyceraldehyde-3P, glycerate-3P, phosphoenolpyruvate, and pyruvate. Acetyl-CoA, another important precursor metabolite, is produced by oxidative decarboxylation of pyruvate. When the enzyme genes of this pathway are examined in completely sequenced genomes, the reaction steps of three-carbon compounds from glycerone-P to pyruvate form a conserved core module, which is found in almost all organisms and which sometimes contains operon structures in bacterial genomes. Gluconeogenesis is a synthesis pathway of glucose from noncarbohydrate precursors. It is essentially a reversal of glycolysis with minor variations of alternative paths.

[Glycolysis (Embden-Meyerhof pathway), glucose => pyruvate (module M00001, complete in this genome)]
1. alpha-D-Glucose => alpha-D-Glucose 6-phosphate. ATP + alpha-D-Glucose <=> ADP + alpha-D-Glucose 6-phosphate (R01786, EC 2.7.1.2). Catalysed by glucokinase: glk (DMB82_0014035).
2. alpha-D-Glucose 6-phosphate <=> D-Fructose 6-phosphate (R13199, EC 5.3.1.9). Catalysed by glucose-6-phosphate isomerase: pgi (DMB82_0018035).
3. D-Fructose 6-phosphate => D-Fructose 1,6-bisphosphate. ATP + D-Fructose 6-phosphate <=> ADP + D-Fructose 1,6-bisphosphate (R00756, EC 2.7.1.11). Catalysed by 6-phosphofructokinase 1: pfkA (DMB82_0000640), DMB82_0011225.
4. D-Fructose 1,6-bisphosphate <=> Glycerone phosphate + D-Glyceraldehyde 3-phosphate (R01068, EC 4.1.2.13). Catalysed by fructose-bisphosphate aldolase, class II: fbaA (DMB82_0017675).
5. Glycerone phosphate <=> D-Glyceraldehyde 3-phosphate. D-Glyceraldehyde 3-phosphate <=> Glycerone phosphate (R01015, EC 5.3.1.1). Catalysed by triosephosphate isomerase (TIM): tpiA (DMB82_0000680), DMB82_0016435.
6. D-Glyceraldehyde 3-phosphate <=> 3-Phospho-D-glyceroyl phosphate. D-Glyceraldehyde 3-phosphate + Orthophosphate + NAD+ <=> 3-Phospho-D-glyceroyl phosphate + NADH + H+ (R01061, EC 1.2.1.12). Catalysed by glyceraldehyde 3-phosphate dehydrogenase (phosphorylating): gapA (DMB82_0011185).
7. 3-Phospho-D-glyceroyl phosphate <=> 3-Phospho-D-glycerate. ATP + 3-Phospho-D-glycerate <=> ADP + 3-Phospho-D-glyceroyl phosphate (R01512, EC 2.7.2.3). Catalysed by phosphoglycerate kinase: pgk (DMB82_0017680).
8. 3-Phospho-D-glycerate <=> 2-Phospho-D-glycerate. 2-Phospho-D-glycerate <=> 3-Phospho-D-glycerate (R01518, EC 5.4.2.11). Catalysed by 2,3-bisphosphoglycerate-dependent phosphoglycerate mutase: gpmA (DMB82_0014125); 2,3-bisphosphoglycerate-dependent phosphoglycerate mutase: gpmB (DMB82_0017550).
9. 2-Phospho-D-glycerate <=> Phosphoenolpyruvate. 2-Phospho-D-glycerate <=> Phosphoenolpyruvate + H2O (R00658, EC 4.2.1.11). Catalysed by enolase 1/2/3: eno (DMB82_0004505).
10. Phosphoenolpyruvate => Pyruvate. ATP + Pyruvate <=> ADP + Phosphoenolpyruvate (R00200, EC 2.7.1.40). Catalysed by pyruvate kinase: pykF (DMB82_0009380), pyk (DMB82_0011790).

[Gluconeogenesis, oxaloacetate => fructose-6P (module M00003, complete in this genome)]
1. Oxaloacetate => Phosphoenolpyruvate. ATP + Oxaloacetate <=> ADP + Phosphoenolpyruvate + CO2 (R00341, EC 4.1.1.49). Catalysed by phosphoenolpyruvate carboxykinase (ATP): pckA (DMB82_0018730).
2. Phosphoenolpyruvate <=> 2-Phospho-D-glycerate. Reaction R00658 (eno), as in step 9 of module M00001.
3. 2-Phospho-D-glycerate <=> 3-Phospho-D-glycerate. Reaction R01518 (gpmA, gpmB), as in step 8 of module M00001.
4. 3-Phospho-D-glycerate <=> 3-Phospho-D-glyceroyl phosphate. Reaction R01512 (pgk), as in step 7 of module M00001.
5. 3-Phospho-D-glyceroyl phosphate <=> D-Glyceraldehyde 3-phosphate. Reaction R01061 (gapA), as in step 6 of module M00001.
6. D-Glyceraldehyde 3-phosphate <=> Glycerone phosphate. Reaction R01015 (tpiA, DMB82_0016435), as in step 5 of module M00001.
7. Glycerone phosphate + D-Glyceraldehyde 3-phosphate <=> D-Fructose 1,6-bisphosphate. Reaction R01068 (fbaA), as in step 4 of module M00001.
8. D-Fructose 1,6-bisphosphate => D-Fructose 6-phosphate. D-Fructose 1,6-bisphosphate + H2O <=> D-Fructose 6-phosphate + Orthophosphate (R00762, EC 3.1.3.11). Catalysed by fructose-1,6-bisphosphatase II: glpX (DMB82_0000725); fructose-1,6-bisphosphatase I: fbp (DMB82_0017750).

[Pyruvate oxidation, pyruvate => acetyl-CoA (module M00307, complete in this genome)]
1. Pyruvate + Thiamin diphosphate => 2-(alpha-Hydroxyethyl)thiamine diphosphate. Pyruvate + Thiamin diphosphate <=> 2-(alpha-Hydroxyethyl)thiamine diphosphate + CO2 (R00014, EC 1.2.4.1). Catalysed by pyruvate dehydrogenase E1 component: aceE (DMB82_0017045).
2. 2-(alpha-Hydroxyethyl)thiamine diphosphate + Enzyme N6-(lipoyl)lysine <=> [Dihydrolipoyllysine-residue acetyltransferase] S-acetyldihydrolipoyllysine + Thiamin diphosphate (R03270, EC 1.2.4.1). Catalysed by pyruvate dehydrogenase E1 component: aceE.
3. [Dihydrolipoyllysine-residue acetyltransferase] S-acetyldihydrolipoyllysine <=> Acetyl-CoA + Enzyme N6-(dihydrolipoyl)lysine. Acetyl-CoA + Enzyme N6-(dihydrolipoyl)lysine <=> CoA + [Dihydrolipoyllysine-residue acetyltransferase] S-acetyldihydrolipoyllysine (R02569, EC 2.3.1.12). Catalysed by pyruvate dehydrogenase E2 component (dihydrolipoyllysine-residue acetyltransferase): aceF (DMB82_0017040).
* Alternative to steps 1-3: Pyruvate => Acetyl-CoA. Pyruvate + CoA + NAD+ <=> Acetyl-CoA + CO2 + NADH + H+ (R00209, EC 1.2.1.104). Catalysed by pyruvate dehydrogenase E1 component: aceE; dihydrolipoyl dehydrogenase: lpdA (DMB82_0017035); pyruvate dehydrogenase E2 component (dihydrolipoyllysine-residue acetyltransferase): aceF.
4. Enzyme N6-(dihydrolipoyl)lysine <=> Enzyme N6-(lipoyl)lysine. Enzyme N6-(dihydrolipoyl)lysine + NAD+ <=> Enzyme N6-(lipoyl)lysine + NADH + H+ (R07618, EC 1.8.1.4). Catalysed by dihydrolipoyl dehydrogenase: lpdA.

[Further reactions]
* alpha-D-Glucose <=> beta-D-Glucose (R01602, EC 5.1.3.3). Catalysed by aldose 1-epimerase: galM (DMB82_0014095).
* beta-D-Glucose => beta-D-Glucose 6-phosphate. ATP + beta-D-Glucose <=> ADP + beta-D-Glucose 6-phosphate (R01600, EC 2.7.1.2). Catalysed by glucokinase: glk.
* alpha-D-Glucose 6-phosphate <=> beta-D-Glucose 6-phosphate (R02739, EC 5.1.3.15, 5.3.1.9). Catalysed by glucose-6-phosphate 1-epimerase: DMB82_0011190; glucose-6-phosphate isomerase: pgi.
* alpha-D-Glucose 6-phosphate <=> beta-D-Fructose 6-phosphate (R02740, EC 5.3.1.9). Catalysed by glucose-6-phosphate isomerase: pgi.
* Pyruvate <=> Phosphoenolpyruvate. ATP + Pyruvate + H2O <=> AMP + Phosphoenolpyruvate + Orthophosphate (R00199, EC 2.7.9.2). Catalysed by pyruvate, water dikinase: ppsA (DMB82_0009305).
* Acetate => Acetyl-CoA. ATP + Acetate + CoA <=> AMP + Diphosphate + Acetyl-CoA (R00235, EC 6.2.1.1). Catalysed by acetyl-CoA synthetase: acs (DMB82_0004130).
* Acetaldehyde <=> Acetate. Acetaldehyde + NADP+ + H2O <=> Acetate + NADPH + H+ (R00711, EC 1.2.1.-). Catalysed by aldehyde dehydrogenase: DMB82_0019930.
* Ethanol <=> Acetaldehyde. Ethanol + NADP+ <=> Acetaldehyde + NADPH + H+ (R00746, EC 1.1.1.2). Catalysed by alcohol/geraniol dehydrogenase (NADP+): DMB82_0006340; alcohol dehydrogenase (NADP+): DMB82_0017905.
* Ethanol <=> Acetaldehyde. Ethanol + NAD+ <=> Acetaldehyde + NADH + H+ (R00754, EC 1.1.1.1). Catalysed by S-(hydroxymethyl)glutathione dehydrogenase / alcohol dehydrogenase: DMB82_0008625; acetaldehyde dehydrogenase / alcohol dehydrogenase: adhE (DMB82_0011080).
* D-Glucose 1-phosphate => alpha-D-Glucose. D-Glucose 1-phosphate + H2O <=> alpha-D-Glucose + Orthophosphate (R00947, EC 3.1.3.10). Catalysed by glucose-1-phosphatase: yihX (DMB82_0020310).
* D-Glucose 1-phosphate <=> alpha-D-Glucose 6-phosphate (R00959, EC 5.4.2.2). Catalysed by phosphoglucomutase: pgm (DMB82_0014365).
* D-Glucose => alpha-D-Glucose 6-phosphate. Protein N(pi)-phospho-L-histidine + D-Glucose <=> Protein histidine + alpha-D-Glucose 6-phosphate (R02738, EC 2.7.1.199). Catalysed by sugar PTS system EIIA component: crr (DMB82_0016335); glucose PTS system EIICB or EIICBA component: ptsG (DMB82_0012050); maltose/glucose PTS system EIICB component: DMB82_0006185, DMB82_0007585.
* Salicin => Salicin 6-phosphate. Protein N(pi)-phospho-L-histidine + Salicin <=> Protein histidine + Salicin 6-phosphate (R04394, EC 2.7.1.-). Catalysed by beta-glucoside (arbutin/salicin/cellobiose) PTS system EIICB component: ascF (DMB82_0010385); sugar PTS system EIIA component: crr.
* Salicin 6-phosphate => beta-D-Glucose 6-phosphate. Salicin 6-phosphate + H2O <=> Salicyl alcohol + beta-D-Glucose 6-phosphate (R05134, EC 3.2.1.86). Catalysed by 6-phospho-beta-glucosidase: DMB82_0000070, ascB (DMB82_0003115), ascB (DMB82_0009395), DMB82_0010390, DMB82_0013235, DMB82_0013610, DMB82_0016470, DMB82_0016665.
* Arbutin => Arbutin 6-phosphate. Protein N(pi)-phospho-L-histidine + Arbutin <=> Protein histidine + Arbutin 6-phosphate (R05132, EC 2.7.1.-). Catalysed by beta-glucoside (arbutin/salicin/cellobiose) PTS system EIICB component: ascF; sugar PTS system EIIA component: crr.
* Arbutin 6-phosphate => beta-D-Glucose 6-phosphate. Arbutin 6-phosphate + H2O <=> Hydroquinone + beta-D-Glucose 6-phosphate (R05133, EC 3.2.1.86). Catalysed by 6-phospho-beta-glucosidase: DMB82_0000070, ascB, DMB82_0010390, DMB82_0013235, DMB82_0013610, DMB82_0016470, DMB82_0016665.

[Compounds on the reference map, across all species]
Pyruvate; Acetyl-CoA; D-Glucose; Acetate; Oxaloacetate; Thiamin diphosphate; Phosphoenolpyruvate; Acetaldehyde; D-Fructose 6-phosphate; D-Glucose 1-phosphate; Glycerone phosphate; D-Glyceraldehyde 3-phosphate; (S)-Lactate; 3-Phospho-D-glycerate; beta-D-Glucose; 3-Phospho-D-glyceroyl phosphate; alpha-D-Glucose; D-Fructose 1,6-bisphosphate; Ethanol; 2-Phospho-D-glycerate; alpha-D-Glucose 6-phosphate; 2,3-Bisphospho-D-glycerate; beta-D-Glucose 6-phosphate; Salicin; 2-(alpha-Hydroxyethyl)thiamine diphosphate; Arbutin; Arbutin 6-phosphate; Salicin 6-phosphate; Enzyme N6-(lipoyl)lysine; Enzyme N6-(dihydrolipoyl)lysine; [Dihydrolipoyllysine-residue acetyltransferase] S-acetyldihydrolipoyllysine

[Modules complete in this genome]
* Glycolysis, core module involving three-carbon compounds (M00002)
* Gluconeogenesis, oxaloacetate => fructose-6P (M00003)
* Glycolysis (Embden-Meyerhof pathway), glucose => pyruvate (M00001)
* Pyruvate oxidation, pyruvate => acetyl-CoA (M00307)

[Related pathways]
* Citrate cycle (TCA cycle); Pentose phosphate pathway; Starch and sucrose metabolism; Pyruvate metabolism; Propanoate metabolism; Carbon fixation by Calvin cycle
